Serine biosynthesis in Alicyclobacillus acidocaldarius sub acidocaldarius Tc-4-1

Genome GCF_000219875.1 (Bacilli); 3 of 4 orthologous groups present.

- SerA, Phosphoglycerate dehydrogenase (COG0111; EC 1.1.1.95): TC41_RS05255 (WP_014463979.1, 529 aa)
  (2R)-3-phosphoglycerate + NAD(+) = 3-phosphooxypyruvate + NADH + H(+)
- SerC, Phosphoserine aminotransferase (COG1932; EC 2.6.1.52): TC41_RS05260 (WP_041695716.1, 358 aa)
  (1) O-phospho-L-serine + 2-oxoglutarate = 3-phosphooxypyruvate + L-glutamate. (2) 4-(phosphooxy)-L-threonine + 2-oxoglutarate = (R)-3-hydroxy-2-oxo-4-phosphooxybutanoate + L-glutamate
- GlyA, Glycine/serine hydroxymethyltransferase (COG0112; EC 2.1.2.1): TC41_RS14380 (WP_014465789.1, 418 aa)
  (6R)-5,10-methylene-5,6,7,8-tetrahydrofolate + glycine + H2O = (6S)-5,6,7,8-tetrahydrofolate + L-serine
Not found in this genome: SerB (COG0560)
